Folate Metabolism in Maricaulis maris MCS10
Subsystem of EMBL GEMs Maricaulis maris MCS10, a genome-scale metabolic model of Maricaulis maris MCS10. It holds 11 reactions and 7 genes.
The model file names no subsystems; reactions are grouped by the subsystem or pathway that their identifiers have in BiGG, VMH, KEGG or MetaCyc, so a group may be only a fragment of its pathway.

1. Formate-tetrahydrofolate ligase, EC 6.3.4.3
   ATP + Formate + 5,6,7,8-Tetrahydrofolate → 10-Formyltetrahydrofolate + ADP + Phosphate  (cytosol)
   Genes: WP_011643351.1

2. Methenyltetrahydrofolate cyclohydrolase, EC 3.5.4.9
   H2O + 5,10-Methenyltetrahydrofolate ⇌ 10-Formyltetrahydrofolate + H+  (cytosol)
   Genes: WP_011641994.1 or WP_011643351.1

3. Glycolaldehyde dehydrogenase, EC 1.2.1.21
   Glycolaldehyde + H2O + NAD+ → Glycolate + 2 H+ + NADH  (cytosol)

4. 2-amino-4-hydroxy-6-hydroxymethyldihydropteridine diphosphokinase
   ATP + 2 Amino 4 hydroxy 6 hydroxymethyl 7 8 dihydropteridine → AMP + H+ + 2 Amino 4 hydroxy 6 hydroxymethyl 7 8 dihydropteridine diphosphate  (cytosol)
   Genes: WP_011643516.1

5. Dihydropteroate synthase, EC 2.5.1.15
   4-Aminobenzoate + 2 Amino 4 hydroxy 6 hydroxymethyl 7 8 dihydropteridine diphosphate → Dihydropteroate + Diphosphate  (cytosol)
   Genes: WP_011643516.1 or WP_011644347.1

6. Methylenetetrahydrofolate dehydrogenase (NADP), EC 1.5.1.5
   5,10-Methylenetetrahydrofolate + NADP+ ⇌ 5,10-Methenyltetrahydrofolate + NADPH  (cytosol)
   Genes: WP_011641994.1

7. Tetrahydrofolate aminomethyltransferase, EC 2.1.2.10
   H2O + 5,10-Methenyltetrahydrofolate → 5-Formyltetrahydrofolate + H+  (cytosol)
   Genes: WP_011643476.1

8. Aminomethyltransferase, EC 2.1.2.10
   5-Formyltetrahydrofolate + H+ → H2O + 5,10-Methenyltetrahydrofolate  (cytosol)
   Genes: WP_011644380.1

9. 5 formethyltetrahydrofolate cyclo ligase, EC 6.3.3.2
   5-Formyltetrahydrofolate + ATP → ADP + 5,10-Methenyltetrahydrofolate + Phosphate  (cytosol)
   Genes: WP_011644380.1

10. 5,10-methylenetetrahydrofolate reductase (NADH), EC 1.5.1.20
   2 H+ + 5,10-Methylenetetrahydrofolate + NADH → 5-Methyltetrahydrofolate + NAD+  (cytosol)
   Genes: WP_011644375.1

11. 5,10-methylenetetrahydrofolate reductase (NADH), EC 1.5.1.20
   H+ + 5,10-Methylenetetrahydrofolate + NADH → 5-Methyltetrahydrofolate + NAD+  (cytosol)
   Genes: WP_011644375.1